Heme O biosynthesis in Cellulosimicrobium protaetiae

Class: Porphyrin-containing compound metabolism. Proteins placed by automatic annotation (unreviewed entries).

Sub-pathway: heme O from protoheme
Step 1 of 1: heme o synthase (EC 2.5.1.141). Genes: ctaB (FIC82_011405, A0A6M5UHU7)
  heme b + (2E,6E)-farnesyl diphosphate + H2O = Fe(II)-heme o + diphosphate [RHEA:28070]
